Regulon: LOC105174298 targets
Species: Sesamum indicum
Database: PlantRegMap
Product: auxin response factor 18
Method: promoter scan with the factor's binding motif, no further support

Genes with the motif in their promoter (658):
LOC105155185, LOC105155221, LOC105155246, LOC105155317, LOC105155336, LOC105155471, LOC105155515, LOC105155642, LOC105155649, LOC105155703, LOC105155784, LOC105155832, LOC105155841, LOC105155870, LOC105155871, LOC105155910, LOC105155935, LOC105155980, LOC105156060, LOC105156094, LOC105156155, LOC105156175, LOC105156204, LOC105156205, LOC105156207,
LOC105156216, LOC105156219, LOC105156299, LOC105156357, LOC105156399, LOC105156478, LOC105156548, LOC105156797, LOC105156846, LOC105156881, LOC105156891, LOC105156944, LOC105156945, LOC105156960, LOC105157018, LOC105157074, LOC105157116, LOC105157132, LOC105157135, LOC105157176, LOC105157198, LOC105157220, LOC105157226, LOC105157230, LOC105157290,
LOC105157297, LOC105157307, LOC105157435, LOC105157502, LOC105157511, LOC105157528, LOC105157558, LOC105157622, LOC105157683, LOC105157723, LOC105157801, LOC105157812, LOC105157813, LOC105157907, LOC105157908, LOC105157912, LOC105158017, LOC105158025, LOC105158059, LOC105158066, LOC105158086, LOC105158120, LOC105158146, LOC105158163, LOC105158200,
LOC105158213, LOC105158316, LOC105158326, LOC105158453, LOC105158455, LOC105158674, LOC105158752, LOC105158766, LOC105158873, LOC105158899, LOC105158948, LOC105158950, LOC105158986, LOC105159015, LOC105159047, LOC105159100, LOC105159126, LOC105159231, LOC105159235, LOC105159253, LOC105159297, LOC105159323, LOC105159324, LOC105159375, LOC105159393,
LOC105159403, LOC105159510, LOC105159569, LOC105159611, LOC105159612, LOC105159736, LOC105159745, LOC105159757, LOC105159791, LOC105159870, LOC105159883, LOC105159907, LOC105159938, LOC105159946, LOC105159993, LOC105159999, LOC105160026, LOC105160071, LOC105160095, LOC105160107, LOC105160115, LOC105160170, LOC105160317, LOC105160355, LOC105160387,
LOC105160405, LOC105160407, LOC105160470, LOC105160545, LOC105160553, LOC105160559, LOC105160576, LOC105160608, LOC105160621, LOC105160626, LOC105160632, LOC105160671, LOC105160767, LOC105160787, LOC105160823, LOC105160853, LOC105160963, LOC105161069, LOC105161070, LOC105161163, LOC105161179, LOC105161267, LOC105161281, LOC105161390, LOC105161443,
LOC105161492, LOC105161555, LOC105161568, LOC105161587, LOC105161634, LOC105161820, LOC105161826, LOC105161832, LOC105161904, LOC105161942, LOC105161966, LOC105161988, LOC105161989, LOC105162009, LOC105162065, LOC105162104, LOC105162115, LOC105162126, LOC105162139, LOC105162164, LOC105162165, LOC105162214, LOC105162319, LOC105162434, LOC105162465,
LOC105162468, LOC105162487, LOC105162492, LOC105162529, LOC105162567, LOC105162659, LOC105162701, LOC105162727, LOC105162777, LOC105162844, LOC105162909, LOC105162916, LOC105162928, LOC105162967, LOC105162970, LOC105162981, LOC105163007, LOC105163041, LOC105163078, LOC105163132, LOC105163146, LOC105163194, LOC105163205, LOC105163223, LOC105163241,
LOC105163253, LOC105163280, LOC105163310, LOC105163338, LOC105163351, LOC105163363, LOC105163408, LOC105163493, LOC105163500, LOC105163551, LOC105163626, LOC105163632, LOC105163666, LOC105163684, LOC105163694, LOC105163701, LOC105163789, LOC105163823, LOC105163850, LOC105163865, LOC105163870, LOC105163876, LOC105163904, LOC105163919, LOC105163922,
LOC105163923, LOC105163997, LOC105164018, LOC105164023, LOC105164067, LOC105164104, LOC105164185, LOC105164190, LOC105164191, LOC105164236, LOC105164241, LOC105164249, LOC105164300, LOC105164326, LOC105164339, LOC105164352, LOC105164369, LOC105164371, LOC105164400, LOC105164586, LOC105164610, LOC105164612, LOC105164700, LOC105164902, LOC105164950,
LOC105164959, LOC105164960, LOC105164975, LOC105164999, LOC105165057, LOC105165107, LOC105165152, LOC105165167, LOC105165183, LOC105165219, LOC105165244, LOC105165252, LOC105165267, LOC105165303, LOC105165306, LOC105165318, LOC105165328, LOC105165410, LOC105165474, LOC105165508, LOC105165546, LOC105165615, LOC105165621, LOC105165622, LOC105165684,
LOC105165713, LOC105165737, LOC105165742, LOC105165748, LOC105165758, LOC105165766, LOC105165773, LOC105165785, LOC105165803, LOC105165823, LOC105165864, LOC105165923, LOC105165975, LOC105166070, LOC105166297, LOC105166324, LOC105166350, LOC105166383, LOC105166413, LOC105166448, LOC105166463, LOC105166570, LOC105166622, LOC105166729, LOC105166748,
LOC105166792, LOC105166843, LOC105166866, LOC105166877, LOC105166961, LOC105167008, LOC105167016, LOC105167121, LOC105167177, LOC105167210, LOC105167245, LOC105167264, LOC105167313, LOC105167314, LOC105167315, LOC105167317, LOC105167339, LOC105167343, LOC105167378, LOC105167409, LOC105167426, LOC105167431, LOC105167445, LOC105167557, LOC105167771,
LOC105167814, LOC105167830, LOC105167842, LOC105167845, LOC105168054, LOC105168133, LOC105168145, LOC105168186, LOC105168249, LOC105168265, LOC105168307, LOC105168420, LOC105168453, LOC105168458, LOC105168490, LOC105168517, LOC105168528, LOC105168586, LOC105168615, LOC105168645, LOC105168656, LOC105168706, LOC105168799, LOC105168805, LOC105168831,
LOC105168856, LOC105168858, LOC105168894, LOC105168902, LOC105168908, LOC105168922, LOC105168929, LOC105168932, LOC105168980, LOC105169015, LOC105169076, LOC105169144, LOC105169228, LOC105169347, LOC105169509, LOC105169553, LOC105169599, LOC105169717, LOC105169726, LOC105169804, LOC105169830, LOC105169869, LOC105169934, LOC105169947, LOC105169968,
LOC105170010, LOC105170012, LOC105170026, LOC105170095, LOC105170126, LOC105170175, LOC105170195, LOC105170227, LOC105170259, LOC105170361, LOC105170372, LOC105170418, LOC105170423, LOC105170424, LOC105170462, LOC105170484, LOC105170531, LOC105170533, LOC105170546, LOC105170599, LOC105170612, LOC105170694, LOC105170718, LOC105170719, LOC105170767,
LOC105170778, LOC105170789, LOC105170814, LOC105170839, LOC105170918, LOC105170922, LOC105170946, LOC105170948, LOC105170984, LOC105170997, LOC105170998, LOC105171099, LOC105171132, LOC105171271, LOC105171314, LOC105171378, LOC105171379, LOC105171395, LOC105171425, LOC105171507, LOC105171541, LOC105171576, LOC105171626, LOC105171648, LOC105171666,
LOC105171760, LOC105171785, LOC105171786, LOC105171803, LOC105171823, LOC105171840, LOC105171912, LOC105171933, LOC105171957, LOC105171968, LOC105171987, LOC105172109, LOC105172145, LOC105172157, LOC105172225, LOC105172280, LOC105172363, LOC105172374, LOC105172510, LOC105172639, LOC105172685, LOC105172706, LOC105172735, LOC105172741, LOC105172755,
LOC105172783, LOC105173019, LOC105173073, LOC105173167, LOC105173211, LOC105173214, LOC105173225, LOC105173385, LOC105173391, LOC105173400, LOC105173520, LOC105173538, LOC105173598, LOC105173600, LOC105173648, LOC105173711, LOC105173752, LOC105173797, LOC105173813, LOC105173928, LOC105173950, LOC105174036, LOC105174041, LOC105174065, LOC105174068,
LOC105174147, LOC105174163, LOC105174193, LOC105174206, LOC105174309, LOC105174311, LOC105174313, LOC105174337, LOC105174343, LOC105174412, LOC105174444, LOC105174505, LOC105174520, LOC105174538, LOC105174567, LOC105174591, LOC105174615, LOC105174622, LOC105174761, LOC105174852, LOC105174853, LOC105174946, LOC105174957, LOC105174959, LOC105175077,
LOC105175079, LOC105175092, LOC105175094, LOC105175131, LOC105175151, LOC105175202, LOC105175230, LOC105175257, LOC105175323, LOC105175355, LOC105175356, LOC105175400, LOC105175426, LOC105175471, LOC105175512, LOC105175536, LOC105175541, LOC105175587, LOC105175713, LOC105175734, LOC105175794, LOC105175804, LOC105175813, LOC105175853, LOC105175855,
LOC105175873, LOC105175882, LOC105175954, LOC105175979, LOC105175981, LOC105176036, LOC105176171, LOC105176206, LOC105176216, LOC105176269, LOC105176271, LOC105176307, LOC105176308, LOC105176342, LOC105176347, LOC105176348, LOC105176379, LOC105176381, LOC105176382, LOC105176383, LOC105176403, LOC105176458, LOC105176500, LOC105176552, LOC105176565,
LOC105176577, LOC105176617, LOC105176621, LOC105176646, LOC105176716, LOC105176801, LOC105176964, LOC105176967, LOC105176982, LOC105176983, LOC105176985, LOC105176993, LOC105177004, LOC105177096, LOC105177116, LOC105177210, LOC105177273, LOC105177281, LOC105177313, LOC105177314, LOC105177315, LOC105177319, LOC105177367, LOC105177400, LOC105177412,
LOC105177428, LOC105177457, LOC105177510, LOC105177525, LOC105177554, LOC105177617, LOC105177666, LOC105177686, LOC105177737, LOC105177765, LOC105177792, LOC105177800, LOC105178060, LOC105178087, LOC105178094, LOC105178128, LOC105178188, LOC105178191, LOC105178195, LOC105178202, LOC105178284, LOC105178286, LOC105178294, LOC105178296, LOC105178298,
LOC105178312, LOC105178342, LOC105178368, LOC105178434, LOC105178513, LOC105178521, LOC105178530, LOC105178612, LOC105178643, LOC105178651, LOC105178661, LOC105178694, LOC105178695, LOC105178774, LOC105178777, LOC105178794, LOC105178817, LOC105178856, LOC105178869, LOC105178870, LOC105178892, LOC105178944, LOC105178946, LOC105178956, LOC105179038,
LOC105179140, LOC105179196, LOC105179226, LOC105179254, LOC105179319, LOC105179354, LOC105179387, LOC105179501, LOC105179595, LOC105179606, LOC105179608, LOC105179652, LOC105179814, LOC105179823, LOC105179841, LOC105179844, LOC105179886, LOC105179972, LOC105180149, LOC105180157, LOC105180237, LOC105180260, LOC105180301, LOC105180341, TRNAA-AGC,
TRNAD-GUC, TRNAE-CUC, TRNAG-CCC, TRNAG-UCC, TRNAI-AAU, TRNAK-UUU, TRNAP-AGG, TRNAS-AGA
